Organism: Triticum aestivum
Source: MapMan bin assignment (PLAZA 5.0)

Monoacylglycerol (28):
- LOC123044526 (caffeoylshikimate esterase)
- LOC123046081 (caffeoylshikimate esterase)
- LOC123052379 (caffeoylshikimate esterase)
- LOC123053244 (caffeoylshikimate esterase)
- LOC123053962 (caffeoylshikimate esterase)
- LOC123057029 (caffeoylshikimate esterase-like)
- LOC123058757 (caffeoylshikimate esterase-like)
- LOC123061839 (caffeoylshikimate esterase)
- LOC123065892 (caffeoylshikimate esterase-like)
- LOC123074952 (caffeoylshikimate esterase-like)
- LOC123076370 (caffeoylshikimate esterase-like)
- LOC123078941 (caffeoylshikimate esterase)
- LOC123086295 (caffeoylshikimate esterase)
- LOC123091727 (caffeoylshikimate esterase-like)
- LOC123096710 (caffeoylshikimate esterase)
- LOC123103262 (caffeoylshikimate esterase)
- LOC123104341 (caffeoylshikimate esterase)
- LOC123106892 (caffeoylshikimate esterase)
- LOC123111454 (caffeoylshikimate esterase)
- LOC123112623 (caffeoylshikimate esterase)
- LOC123114752 (caffeoylshikimate esterase)
- LOC123120590 (caffeoylshikimate esterase)
- LOC123122112 (caffeoylshikimate esterase)
- LOC123124632 (caffeoylshikimate esterase)
- LOC123129568 (caffeoylshikimate esterase)
- LOC123181775 (caffeoylshikimate esterase)
- LOC123188234 (caffeoylshikimate esterase)
- LOC123189859 (caffeoylshikimate esterase)

Subgroup 2 (40):
- LOC123131063 (triacylglycerol lipase OBL1-like)
- LOC123049292 (triacylglycerol lipase 2-like)
- LOC123148319 (triacylglycerol lipase 2)
- LOC123103276 (triacylglycerol lipase 1)
- LOC123191521 (triacylglycerol lipase OBL1)
- LOC123123403 (triacylglycerol lipase SDP1)
- LOC123145696 (triacylglycerol lipase OBL1)
- LOC123120612 (triacylglycerol lipase 1)
- LOC123160160 (triacylglycerol lipase 2)
- LOC123180543 (triacylglycerol lipase OBL1)
- LOC123054851 (triacylglycerol lipase OBL1)
- LOC123047019 (triacylglycerol lipase OBL1)
- LOC123105587 (triacylglycerol lipase SDP1)
- LOC123062136 (triacylglycerol lipase SDP1)
- LOC123189849 (patatin-like phospholipase domain-containing protein 4)
- LOC123079249 (triacylglycerol lipase SDP1)
- LOC123070859 (triacylglycerol lipase SDP1)
- LOC123157516 (triacylglycerol lipase 2)
- LOC123167564 (triacylglycerol lipase 2)
- LOC123168336 (triacylglycerol lipase 2)
- LOC123159987 (triacylglycerol lipase OBL1)
- LOC123169980 (triacylglycerol lipase 2)
- LOC123175264 (triacylglycerol lipase OBL1-like)
- LOC123045179 (triacylglycerol lipase 2-like)
- LOC123113897 (triacylglycerol lipase SDP1)
- LOC123157515 (triacylglycerol lipase 2)
- LOC123138447 (triacylglycerol lipase OBL1)
- LOC123053955 (patatin-like phospholipase domain-containing protein 4)
- LOC123152720 (triacylglycerol lipase OBL1)
- LOC123190693 (triacylglycerol lipase OBL1)
- LOC123046075 (patatin-like phospholipase domain-containing protein 4)
- LOC123167055 (triacylglycerol lipase OBL1)
- LOC123077260 (triacylglycerol lipase OBL1)
- LOC123148317 (triacylglycerol lipase 2)
- LOC123161285 (triacylglycerol lipase OBL1)
- LOC123185381 (triacylglycerol lipase 2-like)
- LOC123064879 (triacylglycerol lipase OBL1)
- LOC123111466 (triacylglycerol lipase 1)
- LOC123150527 (triacylglycerol lipase 2)
- TraesCS7A03G0401600

MapMan bin: Lipid metabolism > lipid degradation > triacylglycerol lipase activities
Identifier: 5.7.1
Parent bin: Lipid metabolism > lipid degradation
Child terms with annotated genes: Lipid metabolism > lipid degradation > triacylglycerol lipase activities > monoacylglycerol lipase (28); Lipid metabolism > lipid degradation > triacylglycerol lipase activities > diacyl-/triacylglycerol lipase activities (40)
